Pentose phosphate pathway in Hafnia alvei FB1

Genome GCF_000597785.2 (Gammaproteobacteria); 8 of 8 orthologous groups present.

- Zwf, Glucose-6-phosphate dehydrogenase (COG0364; EC 1.1.1.49): AT03_RS09820 (WP_025801946.1, 491 aa)
  D-glucose 6-phosphate + NADP(+) = 6-phospho-D-glucono-1,5-lactone + NADPH + H(+)
- Pgl, 6-phosphogluconolactonase (COG0363; EC 3.1.1.31): AT03_RS06680 (WP_025800672.1, 266 aa), AT03_RS09825 (WP_038502167.1, 231 aa)
  6-phospho-D-glucono-1,5-lactone + H2O = 6-phospho-D-gluconate + H(+)
- Gnd, 6-phosphogluconate dehydrogenase (COG0362; EC 1.1.1.44): AT03_RS13905 (WP_025798201.1, 470 aa)
  6-phospho-D-gluconate + NADP(+) = D-ribulose 5-phosphate + CO2 + NADPH
- Rpe, Ribulose-5-phosphate 3-epimerase (COG0036; EC 5.1.3.1): AT03_RS15535 (WP_025797583.1, 227 aa), AT03_RS20550 (WP_025799279.1, 225 aa)
  D-ribulose 5-phosphate = D-xylulose 5-phosphate
- RpiA, Ribose 5-phosphate isomerase A (COG0120; EC 5.3.1.6): AT03_RS04340 (WP_025799156.1, 219 aa)
  aldehydo-D-ribose 5-phosphate = D-ribulose 5-phosphate
- RpiB, Ribose 5-phosphate isomerase B (COG0698; EC 5.3.1.6): AT03_RS15540 (WP_025797581.1, 147 aa)
  aldehydo-D-ribose 5-phosphate = D-ribulose 5-phosphate
- TktA, Transketolase (COG0021; EC 2.2.1.1): AT03_RS04300 (WP_025799141.1, 664 aa)
  D-sedoheptulose 7-phosphate + D-glyceraldehyde 3-phosphate = aldehydo-D-ribose 5-phosphate + D-xylulose 5-phosphate
- TalB, Transaldolase (COG0176; EC 2.2.1.2): AT03_RS02015 (WP_025802211.1, 220 aa), AT03_RS12735 (WP_025797109.1, 221 aa), AT03_RS18565 (WP_025801399.1, 317 aa)
  D-sedoheptulose 7-phosphate + D-glyceraldehyde 3-phosphate = D-erythrose 4-phosphate + beta-D-fructose 6-phosphate
